Organism: Amycolatopsis tolypomycina. Proteins placed by automatic annotation (unreviewed entries).

Sub-pathway: spermidine from putrescine
Step 1 of 1: spermidine synthase (EC 2.5.1.16). Genes: speE (SAMN04489727_4787, A0A1H4US73)
  S-adenosyl 3-(methylsulfanyl)propylamine + putrescine = S-methyl-5'-thioadenosine + spermidine + H(+) [RHEA:12721]

Pathway: spermidine biosynthesis (amine and polyamine biosynthesis) in Amycolatopsis tolypomycina.
